Coenzyme A biosynthesis in Leucothrix pacifica

Class: Cofactor biosynthesis. Proteins placed by automatic annotation (unreviewed entries).

Sub-pathway: CoA from (R)-pantothenate
Step 1 of 5: pantothenate kinase (EC 2.7.1.33). Genes: coaX (DKW60_18425, A0A317C4E0)
  (R)-pantothenate + ATP = (R)-4'-phosphopantothenate + ADP + H(+) [RHEA:16373]
Step 3 of 5: phosphopantothenoylcysteine decarboxylase (EC 4.1.1.36); phosphopantothenate--cysteine ligase (CTP) (EC 6.3.2.5). Genes: coaBC (DKW60_10015, A0A317CGQ4)
  N-[(R)-4-phosphopantothenoyl]-L-cysteine + H(+) = (R)-4'-phosphopantetheine + CO2 [RHEA:16793]
  (R)-4'-phosphopantothenate + L-cysteine + CTP = N-[(R)-4-phosphopantothenoyl]-L-cysteine + CMP + diphosphate + H(+) [RHEA:19397]
Step 4 of 5: pantetheine-phosphate adenylyltransferase (EC 2.7.7.3). Genes: coaD (DKW60_18455, A0A317C300)
  (R)-4'-phosphopantetheine + ATP + H(+) = 3'-dephospho-CoA + diphosphate [RHEA:19801]
Step 5 of 5: dephospho-CoA kinase (EC 2.7.1.24). Genes: coaE (DKW60_21390, A0A317C4S9)
  3'-dephospho-CoA + ATP = ADP + CoA + H(+) [RHEA:18245]
